Organism: Trifolium pratense
Source: MapMan bin assignment (PLAZA 5.0)

Genes assigned to this bin (3):
- TPR.G37238
- TPR.G3936
- TPR.G4738

MapMan bin: Protein biosynthesis > organelle machinery > mitochondrial ribosome > small ribosomal subunit proteome > component mtRPS18
Identifier: 17.7.1.2.16
Parent bin: Protein biosynthesis > organelle machinery > mitochondrial ribosome > small ribosomal subunit proteome
